Organism: Candidozyma duobushaemuli. Proteins placed by automatic annotation (unreviewed entries).

Sub-pathway: L-homoserine from L-aspartate
Step 2 of 3: aspartate-semialdehyde dehydrogenase (EC 1.2.1.11). Genes: CXQ87_001903 (A0A2V1A7Z5)
  L-aspartate 4-semialdehyde + phosphate + NADP(+) = 4-phospho-L-aspartate + NADPH + H(+) [RHEA:24284]
Step 3 of 3: homoserine dehydrogenase (EC 1.1.1.3). Genes: CXQ87_002834 (A0A2V1A8H6)
  L-homoserine + NADP(+) = L-aspartate 4-semialdehyde + NADPH + H(+) [RHEA:15761]

Not placed at a step:
Other members. Genes: CXQ87_003774 (A0A2V1AC31)

Pathway: L-methionine biosynthesis via de novo pathway (amino-acid biosynthesis) in Candidozyma duobushaemuli.
